Energy metabolism
Organism: Pan troglodytes. WikiPathways WP1541.
This pathway was inferred from Homo sapiens pathway WP1541.gpml (WP1541_r141630) with a 89.0% conversion rate.
Classified as: energy metabolic pathway

"The PPARGC1A protein is a transcriptional coactivator that regulates the genes involved in energy metabolism. This protein interacts with the nuclear receptor PPARG, which permits the interaction of this protein with multiple transcription factors. This protein can interact with, and regulate the activities of, cAMP response element binding protein (CREB) and nuclear respiratory factors (NRFs). It provides a direct link between external physiological stimuli and the regulation of mitochondrial  biogenesis, and is a major factor that regulates muscle fiber type determination. This protein may be also involved in controlling blood pressure, regulating cellular cholesterol homoeostasis, and the development of obesity." 
Description source: Wikipedia

Proteins on this pathway have targeted assays available via the CPTAC Assay Portal

How the pathway is wired (the order is not curated; it follows the arrows of the diagram):
1. SIRT3 leads to (PRKAB1, PRKAB2, PRKAA1, PRKAA2)
2. SIRT3 leads to CREB1
3. CREB1 leads to PPARGC1A
4. PPARGC1A leads to PPARGC1A
5. (PRKAG3, PRKAG1, PRKAG2) leads to PPARGC1A
6. CAMK2G leads to (MEF2D, MEF2A, MEF2B, MEF2C)
7. (MEF2D, MEF2A, MEF2B, MEF2C) binds CREB1:PPARGC1A:ATF2 complex
8. (MEF2D, MEF2A, MEF2B, MEF2C) binds PPARGC1A
9. PPARGC1A leads to ESRRA
10. ESRRA leads to PPARGC1A
11. ESRRA leads to Unknown transcription factors
12. Unknown transcription factors -> GABPA (transcription/translation)
13. GABPA leads to PPARGC1A
14. GABPA binds PPARGC1A
15. MAPK14 inhibits MYBBP1A
16. MAPK14 leads to (MEF2D, MEF2A, MEF2B, MEF2C)
17. MYBBP1A inhibits CREB1:PPARGC1A:ATF2 complex
18. MYBBP1A leads to CREB1:PPARGC1A:ATF2 complex
19. MYBBP1A leads to (MEF2D, MEF2A, MEF2B, MEF2C)
20. PPARGC1A leads to PPARGC1A (catalysed by GSK3B)
21. (PPP3CA, PPP3R1, PPP3CB, PPP3CC, PPP3R2) leads to (MEF2D, MEF2A, MEF2B, MEF2C)
22. FOXO3 leads to FOXO3
23. FOXO3 leads to Muscular atrophy
24. SIRT1 leads to PPARGC1A (also taking part, side not shown in the drawing: Acetyl)
25. ATF2 -> PPARGC1A (transcription/translation)
26. CAMK4 leads to CREB1
27. PPARGC1A inhibits FOXO3
28. PPARGC1A -- FOXO1
29. HDAC1 leads to HDAC1 (catalysed by CAMK4)
30. HDAC1 inhibits (MEF2D, MEF2A, MEF2B, MEF2C)
31. Unknown transcription factors -> (TFB1M, TFB2M, TFAM) (transcription/translation)
32. Unknown transcription factors -> NRF1 (transcription/translation)
33. NRF1 binds PPARGC1A
34. NRF1 binds PPRC1
35. Unknown transcription factors -> (TFAM, TFB2M, TFB1M) (transcription/translation)
36. Unknown transcription factors -> (TFB1M, TFB2M) (transcription/translation)
37. EP300:PPARG:PPARGC1A:MED1:NCOA1 complex -> Transcription nuclear encoded genes (transcription/translation)
38. PPARA:PPARD complex -> UCP3 (transcription/translation)
39. PPARGC1A -> Post-transcriptional modification (transcription/translation) (promoted by PRMT1)
40. Unknown Transcription Factors -> UCP2 (transcription/translation)
41. PPARG:RXRA:PPARA:PPARGC1A complex -> Genes of mitochondrial fatty acid oxidation enzymes (transcription/translation)
42. Unknown transcription factors -> PPARGC1A (transcription/translation)

Also drawn, without a connecting line: PPARGC1A; PPARGC1B; PPARA; PPARD; PPARG

Members (47): PPARG, TFAM, PPP3CA, PPARGC1A, PPARA, PPP3R1, PPP3CB, PRKAG3, EP300, GSK3B, PRKAB1, RXRA, PPARD, TFB1M, MEF2D, CREB1, PRKAB2, TFB2M, UCP2, NRF1, PRKAA1, MAPK14, MEF2A, FOXO1, GABPA, HDAC1, MEF2B, ESRRA, MYBBP1A, FOXO3, PRKAG1, ATF2, CAMK4, MEF2C, PPRC1, MED1, PPP3CC, SIRT1, UCP3, PPARGC1B, CAMK2G, PRMT1, SIRT3, PRKAG2, PPP3R2, PRKAA2, NCOA1

Compounds: Acetyl (CHEBI:40574)

Diagram labels: CYTOPLASM; NUCLEUS; Imported to mitochondria; Pre-initiation complex
Notes on components:
- Acetyl: Changed ID to acetyl leaving group.